Organism: Phyllostachys edulis
Source: MapMan bin assignment (PLAZA 5.0)

Subgroup 1 (10):
PH02Gene17585, PH02Gene39326, PH02Gene29716, PH02Gene29913, PH02Gene31612, PH02Gene00801, PH02Gene19663, PH02Gene37943, PH02Gene36093, PH02Gene31990

Regulatory kinase (6):
PH02Gene08456 PH02Gene09519 PH02Gene49541 PH02Gene05845 PH02Gene19922 PH02Gene40438

MapMan bin: Photosynthesis > CAM/C4 photosynthesis > phosphoenolpyruvate (PEP) carboxylase activity
Identifier: 1.4.1
Parent bin: Photosynthesis > CAM/C4 photosynthesis
Child terms with annotated genes: Photosynthesis > CAM/C4 photosynthesis > phosphoenolpyruvate (PEP) carboxylase activity > PEP carboxylase (10); Photosynthesis > CAM/C4 photosynthesis > phosphoenolpyruvate (PEP) carboxylase activity > PEP carboxylase regulatory kinase (PPCK) (6)
